GRPEL2
Organism: Homo sapiens

Predicted complexes listed under this subunit:
PHYKPL, GRPEL2 [hu.MAP2]
GRPEL2, NT5DC2 [hu.MAP3]
MMUT, GRPEL2 [hu.MAP, hu.MAP3]
NT5DC3, GRPEL2, NT5DC2 [hu.MAP3]